A KEGG organism pathway
Organism: Vibrio splendidus (Prokaryotes > Bacteria > other Gammaproteobacteria > Vibrio)
Derived from the reference map by orthology, which does not show that the pathway is active here.

Interactions and regulation (reference wiring, genes placed by orthology)
* Key: -> activation, -| inhibition, => induced expression, =| repressed expression, --- binding, -+- dissociation, ..> indirect effect, -/- lost interaction, ... state change.
* LTQ54_11710 [ompU] -> beta-Lactam antibiotics
* beta-Lactam antibiotics -| LTQ54_10035 [mrcA]; mrdA; LTQ54_06490 [ftsI]; the complex of vexH group (vexH, LTQ54_08485 [acrB], LTQ54_19035 [acrB], LTQ54_19625 [acrB], LTQ54_20125 [acrB]) + LTQ54_04180 [acrA] group (LTQ54_04180 [acrA], LTQ54_08480 [acrA], LTQ54_19030 [acrA], LTQ54_19620 [acrA], LTQ54_20120 [acrA]) + tolC group (tolC, LTQ54_15960 [tolC], LTQ54_21395 [tolC], LTQ54_20050 [oprM], LTQ54_22925 [oprM])
* beta-Lactam antibiotics -> LTQ54_05345 [ampG]; oppB group (oppB, oppC, oppF, LTQ54_13710 [oppA], LTQ54_18020 [oppA], LTQ54_23260 [oppA], LTQ54_13725 [oppD], LTQ54_17575 [oppF]) (indirect effect)
* oppB group -> nagZ (indirect effect)
* LTQ54_05345 [ampG] -> nagZ (indirect effect)
* LTQ54_08475 [acrR] =| LTQ54_04180 [acrA] group; vexH group; LTQ54_20050 [oprM]/LTQ54_22925 [oprM]
* LTQ54_15825 [bla2] -| beta-Lactam antibiotics

Genes
* LTQ54_11710: porin [K08720]
* LTQ54_05345: MFS transporter [K08218]
* nagZ (LTQ54_06080): beta-N-acetylhexosaminidase [K01207; EC 3.2.1.52]
* LTQ54_13710: ABC transporter substrate-binding protein [K15580]
* LTQ54_18020: ABC transporter substrate-binding protein [K15580]
* LTQ54_23260: peptide ABC transporter substrate-binding protein [K15580]
* oppB (LTQ54_13715): oligopeptide ABC transporter permease OppB [K15581]
* oppC (LTQ54_13720): oligopeptide ABC transporter permease OppC [K15582]
* LTQ54_13725: ABC transporter ATP-binding protein [K15583]
* LTQ54_17575: ABC transporter ATP-binding protein [K10823]
* oppF (LTQ54_13730): murein tripeptide/oligopeptide ABC transporter ATP binding protein OppF [K10823]
* LTQ54_08475: TetR/AcrR family transcriptional regulator [K18136]
* LTQ54_04180: efflux RND transporter periplasmic adaptor subunit [K03585]
* LTQ54_08480: efflux RND transporter periplasmic adaptor subunit [K03585]
* LTQ54_19030: efflux RND transporter periplasmic adaptor subunit [K03585]
* LTQ54_19620: efflux RND transporter periplasmic adaptor subunit [K03585]
* LTQ54_20120: efflux RND transporter periplasmic adaptor subunit [K03585]
* vexH (LTQ54_04175): vibriobactin export RND transporter permease subunit VexH [K18138]
* LTQ54_08485: multidrug efflux RND transporter permease subunit [K18138]
* LTQ54_19035: efflux RND transporter permease subunit [K18138]
* LTQ54_19625: efflux RND transporter permease subunit [K18138]
* LTQ54_20125: efflux RND transporter permease subunit [K18138]
* LTQ54_20050: TolC family protein [K18139]
* LTQ54_22925: TolC family protein [K18139]
* tolC (LTQ54_06620): outer membrane channel protein TolC [K12340]
* LTQ54_15960: TolC family protein [K12340]
* LTQ54_21395: TolC family protein [K12340]
* LTQ54_10035: PBP1A family penicillin-binding protein [K05366; EC 2.4.99.28, 3.4.16.4]
* mrdA (LTQ54_05220): penicillin-binding protein 2 [K05515; EC 3.4.16.4]
* mrdA (LTQ54_20885): penicillin-binding protein 2 [K05515; EC 3.4.16.4]
* LTQ54_06490: peptidoglycan glycosyltransferase FtsI [K03587; EC 3.4.16.4]
* LTQ54_15825: MBL fold metallo-hydrolase [K17837; EC 3.5.2.6]

This pathway is beta-Lactam resistance - Vibrio splendidus.
KEGG pathway vsl01501
Class: Human Diseases > Drug resistance: antimicrobial
